A KEGG organism pathway
Organism: Actinoplanes friuliensis (Prokaryotes > Bacteria > Actinomycetota > Actinoplanes)
Genes are placed on KEGG's reference pathway by orthology. The organism may not use every step.

Reactions:
* Cholesterol => Cholest-4-en-3-one. Cholesterol + Oxygen <=> Cholest-4-en-3-one + Hydrogen peroxide (R01459, EC 1.1.3.6). Catalysed by cholesterol oxidase: AFR_34765.
* Androstenedione => Androsta-1,4-diene-3,17-dione. Androstenedione + Acceptor <=> Androsta-1,4-diene-3,17-dione + Reduced acceptor (R09884, EC 1.3.99.4). Catalysed by 3-oxosteroid 1-dehydrogenase: AFR_27765.
* 3-Hydroxy-5,9,17-trioxo-4,5:9,10-disecoandrosta-1(10),2-dien-4-oate => 3-[(3aS,4S,7aS)-7a-Methyl-1,5-dioxo-octahydro-1H-inden-4-yl]propanoate. 3-Hydroxy-5,9,17-trioxo-4,5:9,10-disecoandrosta-1(10),2-dien-4-oate + H2O <=> 3-[(3aS,4S,7aS)-7a-Methyl-1,5-dioxo-octahydro-1H-inden-4-yl]propanoate + (2Z,4Z)-2-Hydroxyhexa-2,4-dienoate (R09883, EC 3.7.1.17). Catalysed by 4,5:9,10-diseco-3-hydroxy-5,9,17-trioxoandrosta-1(10),2-diene-4-oate hydrolase: AFR_13045.

The pathway described above: Steroid degradation - Actinoplanes friuliensis
KEGG pathway afs00984
Class: Metabolism > Xenobiotics biodegradation and metabolism
